Pyridoxal 5'-phosphate salvage in Drosophila melanogaster

Class: Cofactor metabolism. Proteins placed by automatic annotation (unreviewed entries).

Sub-pathway: pyridoxal 5'-phosphate from pyridoxal
Step 1 of 1: pyridoxal kinase (EC 2.7.1.35). Genes: CG4446 (Q6NP32), Pdxk (CG34455, Q7KUC2), CG4446 (Q8IGX3)
  pyridoxal + ATP = pyridoxal 5'-phosphate + ADP + H(+) [RHEA:10224]
  pyridoxine + ATP = pyridoxine 5'-phosphate + ADP + H(+) [RHEA:25108]
  pyridoxamine + ATP = pyridoxamine 5'-phosphate + ADP + H(+) [RHEA:25104]

Not placed at a step:
Other members. Genes: CG34455-RC (B9EQR3), CG31473-RA (F3YDK9), Q29QN1, CG31473 (Q6NN98), sgll (CG31472, Q7KSW3), Dmel\CG31473 (CG31473, Q8INR5), Dmel\CG15343 (CG15343, Q9W3G8), CG2649 (A0ACM8PY34)
